# Methane metabolism - Metamycoplasma subdolum
KEGG pathway msud00680
Organism: Metamycoplasma subdolum (Prokaryotes > Bacteria > Mycoplasmatota > Metamycoplasma)
Projected from a reference pathway through KEGG orthologs, so not all of it need apply to this organism.
Only part of this genome's gene assignments is listed here.
Class: Metabolism > Energy metabolism

[Reactions]
Glycine => L-Serine. 5,10-Methylenetetrahydrofolate + Glycine + H2O <=> Tetrahydrofolate + L-Serine (R00945, EC 2.1.2.1). Catalysed by glycine hydroxymethyltransferase: glyA (R9C05_02515).
2-Phospho-D-glycerate <=> Phosphoenolpyruvate. 2-Phospho-D-glycerate <=> Phosphoenolpyruvate + H2O (R00658, EC 4.2.1.11). Catalysed by enolase 1/2/3: eno (R9C05_00900).
L-Serine => 5,10-Methylenetetrahydromethanopterin. L-Serine + 5,6,7,8-Tetrahydromethanopterin <=> 5,10-Methylenetetrahydromethanopterin + Glycine + H2O (R09099, EC 2.1.2.1). Catalysed by glycine hydroxymethyltransferase: glyA.
2-Phospho-D-glycerate <=> 3-Phospho-D-glycerate (R01518, EC 5.4.2.12). Catalysed by 2,3-bisphosphoglycerate-independent phosphoglycerate mutase: gpmI (R9C05_02410).
